Organism: Pseudomonas taeanensis MS-3. Proteins placed by automatic annotation (unreviewed entries).

Sub-pathway: heme O from protoheme
Step 1 of 1: heme o synthase (EC 2.5.1.141). Genes: cyoE (TMS3_0102450, A0A0A1YPF2)
  heme b + (2E,6E)-farnesyl diphosphate + H2O = Fe(II)-heme o + diphosphate [RHEA:28070]

Pathway: heme O biosynthesis (porphyrin-containing compound metabolism) in Pseudomonas taeanensis MS-3.
